Aromatic Compounds Degradation, Toluene Pathway in Kocuria flava HO 9041
Subsystem of EMBL GEMs Kocuria flava HO 9041, a genome-scale metabolic model of Kocuria flava HO 9041. It holds 9 reactions and 6 genes.
The model file names no subsystems; reactions are grouped by the subsystem or pathway that their identifiers have in BiGG, VMH, KEGG or MetaCyc, so a group may be only a fragment of its pathway.

1. Catechol 2 3 dioxygenase, EC 1.13.11.2
   O2 + Catechol -> 2-Hydroxymuconate semialdehyde  (cytosol)
   Genes: WP_058857260.1

2. 2 hydroxymuconic semi aldehyde, EC 3.7.1.9
   H2O + 2-Hydroxymuconate semialdehyde -> Formate + 2 H+ + 2-Oxopent-4-enoate  (cytosol)
   Genes: WP_058859747.1

3. Toluene monooxygenase  pWW0, EC 1.14.13.-
   H+ + Nicotinamide adenine dinucleotide - reduced + O2 + M-Xylene -> H2O + Nicotinamide adenine dinucleotide + 3-methylbenzyl alcohol  (cytosol)

4. Benzyl alcohol dehydrogenase, EC 1.1.1.90
   Nicotinamide adenine dinucleotide + 3-methylbenzyl alcohol -> H+ + Nicotinamide adenine dinucleotide - reduced + 3-Methylbenzaldehyde  (cytosol)

5. Benzaldehyde dehydrogenase, EC 1.2.1.28, 1.2.1.3, 1.2.1.7
   H2O + Nicotinamide adenine dinucleotide + 3-Methylbenzaldehyde -> 2 H+ + Nicotinamide adenine dinucleotide - reduced + M-toluate  (cytosol)
   Genes: WP_058858705.1

6. Benzoate 1 2 dioxygenase, EC 1.14.12.-
   H+ + Nicotinamide adenine dinucleotide - reduced + O2 + M-toluate -> Nicotinamide adenine dinucleotide + 1,2-Dihydroxy-3-methylcyclohexa-3,5-dienecarboxylate  (cytosol)
   Genes: WP_058857109.1 and WP_058857110.1

7. 1 2 dihydrodihydroxybenzoate dehydrogenase, EC 1.3.1.-
   Nicotinamide adenine dinucleotide + 1,2-Dihydroxy-3-methylcyclohexa-3,5-dienecarboxylate -> CO2 + Nicotinamide adenine dinucleotide - reduced + 3-Methylcatechol  (cytosol)
   Genes: WP_058857111.1

8. Catechol 2 3 dioxygenase  m xylene, EC 1.13.11.2
   O2 + 3-Methylcatechol -> H+ + 2-Hydroxy-6-keto-2,4-heptadienoate  (cytosol)
   Genes: WP_058857260.1

9. 2 hydroxymuconic semi aldehyde  m xylene, EC 3.7.1.-
   H2O + 2-Hydroxy-6-keto-2,4-heptadienoate -> Acetate + H+ + 2-Oxopent-4-enoate  (cytosol)
   Genes: WP_058859747.1

Genes: WP_058858705.1, WP_058857260.1, WP_058857111.1, WP_058859747.1, WP_058857109.1, WP_058857110.1